MapMan bin: RNA biosynthesis > RNA polymerase II-dependent transcription > RNA polymerase-II assembly and nuclear import > nuclear import factor (GPN3)
Species: Micromonas commoda
Database: MapMan bin assignment (PLAZA 5.0)
Identifier: 15.3.1.5
Parent bin: RNA biosynthesis > RNA polymerase II-dependent transcription > RNA polymerase-II assembly and nuclear import

Genes assigned to this bin (1):
- MCO01G727
